# Glycolysis / Gluconeogenesis - Hymenobacter monticola
KEGG pathway hmt00010
Organism: Hymenobacter monticola (Prokaryotes > Bacteria > Bacteroidota > Hymenobacter)
The steps and any description are KEGG's general ones. This genome's genes are matched to them by orthology.
Class: Metabolism > Carbohydrate metabolism

Glycolysis is the process of converting glucose into pyruvate and generating small amounts of ATP (energy) and NADH (reducing power). It is a central pathway that produces important precursor metabolites: six-carbon compounds of glucose-6P and fructose-6P and three-carbon compounds of glycerone-P, glyceraldehyde-3P, glycerate-3P, phosphoenolpyruvate, and pyruvate. Acetyl-CoA, another important precursor metabolite, is produced by oxidative decarboxylation of pyruvate. When the enzyme genes of this pathway are examined in completely sequenced genomes, the reaction steps of three-carbon compounds from glycerone-P to pyruvate form a conserved core module, which is found in almost all organisms and which sometimes contains operon structures in bacterial genomes. Gluconeogenesis is a synthesis pathway of glucose from noncarbohydrate precursors. It is essentially a reversal of glycolysis with minor variations of alternative paths.

[Gluconeogenesis, oxaloacetate => fructose-6P (module M00003, complete in this genome)]
1. Oxaloacetate => Phosphoenolpyruvate. ATP + Oxaloacetate <=> ADP + Phosphoenolpyruvate + CO2 (R00341, EC 4.1.1.49). Catalysed by phosphoenolpyruvate carboxykinase (ATP): pckA (MTP16_19200).
2. Phosphoenolpyruvate <=> 2-Phospho-D-glycerate. 2-Phospho-D-glycerate <=> Phosphoenolpyruvate + H2O (R00658, EC 4.2.1.11). Catalysed by enolase 1/2/3: eno (MTP16_02110).
3. 2-Phospho-D-glycerate <=> 3-Phospho-D-glycerate (R01518, EC 5.4.2.12). Catalysed by 2,3-bisphosphoglycerate-independent phosphoglycerate mutase: gpmI (MTP16_07495).
4. 3-Phospho-D-glycerate <=> 3-Phospho-D-glyceroyl phosphate. ATP + 3-Phospho-D-glycerate <=> ADP + 3-Phospho-D-glyceroyl phosphate (R01512, EC 2.7.2.3). Catalysed by phosphoglycerate kinase: MTP16_14435.
5. 3-Phospho-D-glyceroyl phosphate <=> D-Glyceraldehyde 3-phosphate. D-Glyceraldehyde 3-phosphate + Orthophosphate + NAD+ <=> 3-Phospho-D-glyceroyl phosphate + NADH + H+ (R01061, EC 1.2.1.12). Catalysed by glyceraldehyde 3-phosphate dehydrogenase (phosphorylating): MTP16_01645, gap (MTP16_13885).
6. D-Glyceraldehyde 3-phosphate <=> Glycerone phosphate (R01015, EC 5.3.1.1). Catalysed by triosephosphate isomerase (TIM): tpiA (MTP16_09175).
7. Glycerone phosphate + D-Glyceraldehyde 3-phosphate <=> D-Fructose 1,6-bisphosphate. D-Fructose 1,6-bisphosphate <=> Glycerone phosphate + D-Glyceraldehyde 3-phosphate (R01068, EC 4.1.2.13). Catalysed by fructose-bisphosphate aldolase, class II: fbaA (MTP16_01015).
8. D-Fructose 1,6-bisphosphate => D-Fructose 6-phosphate. D-Fructose 1,6-bisphosphate + H2O <=> D-Fructose 6-phosphate + Orthophosphate (R00762, EC 3.1.3.11). Catalysed by fructose-1,6-bisphosphatase I: fbp (MTP16_09305), fbp (MTP16_19745).

[Pyruvate oxidation, pyruvate => acetyl-CoA (module M00307, complete in this genome)]
1. Pyruvate + Thiamin diphosphate => 2-(alpha-Hydroxyethyl)thiamine diphosphate. Pyruvate + Thiamin diphosphate <=> 2-(alpha-Hydroxyethyl)thiamine diphosphate + CO2 (R00014, EC 1.2.4.1). Catalysed by pyruvate dehydrogenase E1 component subunit alpha: pdhA (MTP16_06205); pyruvate dehydrogenase E1 component subunit beta: MTP16_20080.
2. 2-(alpha-Hydroxyethyl)thiamine diphosphate + Enzyme N6-(lipoyl)lysine <=> [Dihydrolipoyllysine-residue acetyltransferase] S-acetyldihydrolipoyllysine + Thiamin diphosphate (R03270, EC 1.2.4.1). Catalysed by pyruvate dehydrogenase E1 component subunit alpha: pdhA; pyruvate dehydrogenase E1 component subunit beta: MTP16_20080.
3. [Dihydrolipoyllysine-residue acetyltransferase] S-acetyldihydrolipoyllysine <=> Acetyl-CoA + Enzyme N6-(dihydrolipoyl)lysine. Acetyl-CoA + Enzyme N6-(dihydrolipoyl)lysine <=> CoA + [Dihydrolipoyllysine-residue acetyltransferase] S-acetyldihydrolipoyllysine (R02569, EC 2.3.1.12). Catalysed by pyruvate dehydrogenase E2 component (dihydrolipoyllysine-residue acetyltransferase): MTP16_21385.
Alternative to steps 1-3: Pyruvate => Acetyl-CoA. Pyruvate + CoA + NAD+ <=> Acetyl-CoA + CO2 + NADH + H+ (R00209, EC 1.2.1.104). Catalysed by pyruvate dehydrogenase E1 component subunit alpha: pdhA; pyruvate dehydrogenase E1 component subunit beta: MTP16_20080; dihydrolipoyl dehydrogenase: lpdA (MTP16_01650), lpdA (MTP16_18460); pyruvate dehydrogenase E2 component (dihydrolipoyllysine-residue acetyltransferase): MTP16_21385.
4. Enzyme N6-(dihydrolipoyl)lysine <=> Enzyme N6-(lipoyl)lysine. Enzyme N6-(dihydrolipoyl)lysine + NAD+ <=> Enzyme N6-(lipoyl)lysine + NADH + H+ (R07618, EC 1.8.1.4). Catalysed by dihydrolipoyl dehydrogenase: lpdA.

[Glycolysis (Embden-Meyerhof pathway), glucose => pyruvate (module M00001, partly present)]
1. alpha-D-Glucose => alpha-D-Glucose 6-phosphate. Reaction R01786 or R02189 or R09085. No gene is listed for this step.
2. alpha-D-Glucose 6-phosphate <=> D-Fructose 6-phosphate (R13199, EC 5.3.1.9). Catalysed by transaldolase / glucose-6-phosphate isomerase: MTP16_05035.
3. D-Fructose 6-phosphate => D-Fructose 1,6-bisphosphate. ATP + D-Fructose 6-phosphate <=> ADP + D-Fructose 1,6-bisphosphate (R00756, EC 2.7.1.11). Catalysed by 6-phosphofructokinase 1: pfkA (MTP16_13155).
4. D-Fructose 1,6-bisphosphate <=> Glycerone phosphate + D-Glyceraldehyde 3-phosphate. Reaction R01068 (fbaA), as in step 7 of module M00003.
5. Glycerone phosphate <=> D-Glyceraldehyde 3-phosphate. Reaction R01015 (tpiA), as in step 6 of module M00003.
6. D-Glyceraldehyde 3-phosphate <=> 3-Phospho-D-glyceroyl phosphate. Reaction R01061 (MTP16_01645, gap), as in step 5 of module M00003.
7. 3-Phospho-D-glyceroyl phosphate <=> 3-Phospho-D-glycerate. Reaction R01512 (MTP16_14435), as in step 4 of module M00003.
8. 3-Phospho-D-glycerate <=> 2-Phospho-D-glycerate. Reaction R01518 (gpmI), as in step 3 of module M00003.
9. 2-Phospho-D-glycerate <=> Phosphoenolpyruvate. Reaction R00658 (eno), as in step 2 of module M00003.
10. Phosphoenolpyruvate => Pyruvate. ATP + Pyruvate <=> ADP + Phosphoenolpyruvate (R00200, EC 2.7.1.40). Catalysed by pyruvate kinase: pyk (MTP16_11495).

[Further reactions]
alpha-D-Glucose <=> beta-D-Glucose (R01602, EC 5.1.3.3). Catalysed by aldose 1-epimerase: MTP16_05055.
alpha-D-Glucose 6-phosphate <=> beta-D-Glucose 6-phosphate (R02739, EC 5.3.1.9). Catalysed by transaldolase / glucose-6-phosphate isomerase: MTP16_05035.
alpha-D-Glucose 6-phosphate <=> beta-D-Fructose 6-phosphate (R02740, EC 5.3.1.9). Catalysed by transaldolase / glucose-6-phosphate isomerase: MTP16_05035.
D-Glyceraldehyde 3-phosphate => 3-Phospho-D-glycerate. D-Glyceraldehyde 3-phosphate + NADP+ + H2O <=> 3-Phospho-D-glycerate + NADPH + H+ (R01058, EC 1.2.1.9). Catalysed by glyceraldehyde-3-phosphate dehydrogenase (NADP+): MTP16_05505.
Acetate => Acetyl-CoA. ATP + Acetate + CoA <=> AMP + Diphosphate + Acetyl-CoA (R00235, EC 6.2.1.1). Catalysed by acetyl-CoA synthetase: acs (MTP16_17415).
Acetaldehyde <=> Acetate. Acetaldehyde + NAD+ + H2O <=> Acetate + NADH + H+ (R00710, EC 1.2.1.3). Catalysed by aldehyde dehydrogenase (NAD+): MTP16_01490.
Acetaldehyde <=> Acetate. Acetaldehyde + NADP+ + H2O <=> Acetate + NADPH + H+ (R00711, EC 1.2.1.-). Catalysed by aldehyde dehydrogenase: MTP16_11080.
Ethanol <=> Acetaldehyde. Ethanol + NADP+ <=> Acetaldehyde + NADPH + H+ (R00746, EC 1.1.1.2). Catalysed by alcohol dehydrogenase (NADP+): MTP16_09935, MTP16_10045.
D-Glucose 1-phosphate => alpha-D-Glucose. D-Glucose 1-phosphate + H2O <=> alpha-D-Glucose + Orthophosphate (R00947, EC 3.1.3.10). Catalysed by glucose-1-phosphatase: MTP16_14505.
D-Glucose 1-phosphate <=> alpha-D-Glucose 6-phosphate (R00959, EC 5.4.2.2). Catalysed by phosphoglucomutase: MTP16_20980.

[Compounds on the reference map, across all species]
Pyruvate; Acetyl-CoA; D-Glucose; Acetate; Oxaloacetate; Thiamin diphosphate; Phosphoenolpyruvate; Acetaldehyde; D-Fructose 6-phosphate; D-Glucose 1-phosphate; Glycerone phosphate; D-Glyceraldehyde 3-phosphate; (S)-Lactate; 3-Phospho-D-glycerate; beta-D-Glucose; 3-Phospho-D-glyceroyl phosphate; alpha-D-Glucose; D-Fructose 1,6-bisphosphate; Ethanol; 2-Phospho-D-glycerate; alpha-D-Glucose 6-phosphate; 2,3-Bisphospho-D-glycerate; beta-D-Glucose 6-phosphate; Salicin; 2-(alpha-Hydroxyethyl)thiamine diphosphate; Arbutin; Arbutin 6-phosphate; Salicin 6-phosphate; Enzyme N6-(lipoyl)lysine; Enzyme N6-(dihydrolipoyl)lysine; [Dihydrolipoyllysine-residue acetyltransferase] S-acetyldihydrolipoyllysine

[Modules complete in this genome]
Glycolysis, core module involving three-carbon compounds (M00002)
Gluconeogenesis, oxaloacetate => fructose-6P (M00003)
Pyruvate oxidation, pyruvate => acetyl-CoA (M00307)

[Related pathways]
Citrate cycle (TCA cycle); Pentose phosphate pathway; Starch and sucrose metabolism; Pyruvate metabolism; Propanoate metabolism; Carbon fixation by Calvin cycle
